Pathway: Quorum sensing - Parvularcula bermudensis
KEGG pathway pbr02024
Organism: Parvularcula bermudensis (Prokaryotes > Bacteria > Alphaproteobacteria > Parvularcula)
Projected from a reference pathway through KEGG orthologs, so not all of it need apply to this organism.
Only part of this genome's gene assignments is listed here.
Class: Cellular Processes > Cellular community - prokaryotes

[Genes]
PB2503_01357: phospho-2-dehydro-3-deoxyheptonate aldolase, class II [K01626; EC 2.5.1.54]
PB2503_13234: anthranilate synthase component I [K01657; EC 4.1.3.27]
PB2503_13264: anthranilate/para-aminobenzoate synthase component II [K01658; EC 4.1.3.27]
PB2503_05037: acyl-CoA synthase [K01897; EC 6.2.1.3]
PB2503_12929: translocase [K03070; EC 7.4.2.8]
PB2503_09544: secretion protein SecY [K03076]
PB2503_04487: signal recognition particle protein [K03106; EC 3.6.5.4]
PB2503_04077: FtsY, signal recognition particle-docking protein [K03110]
PB2503_00105: hypothetical protein [K09823]
PB2503_07364: oligopeptide transport system ATP-binding protein [K10823, K15583]
PB2503_02697: diaminohydroxyphosphoriboxylaminopyrimidine deaminase +5-amino-6-(5-phosphoribosylamino)uracil reductase (RibD) [K11752; EC 3.5.4.26, 1.1.1.193]
PB2503_07349: oligopeptide transport system substrate-binding protein [K15580]
PB2503_07354: oligopeptide transport system permease protein [K15581]
PB2503_07359: oligopeptide transport system permease protein [K15582]
PB2503_03607: conjugal transfer protein traB [K20527; EC 7.4.2.8]
PB2503_05697: conjugal transfer protein trbB [K20527; EC 7.4.2.8]
PB2503_12579: conjugal transfer protein traB [K20527; EC 7.4.2.8]
PB2503_03592: conjugal transfer protein trbe [K20530; EC 7.4.2.8]
PB2503_05712: conjugal transfer protein trbe [K20530; EC 7.4.2.8]
PB2503_12594: conjugal transfer protein trbe [K20530; EC 7.4.2.8]
